Organism: Flavobacterium piscinae. Proteins placed by automatic annotation (unreviewed entries).

Sub-pathway: L-valine from pyruvate
Step 4 of 4: branched-chain-amino-acid transaminase (EC 2.6.1.42). Genes: EQG68_06525 (A0A4V1N4S3)
  L-leucine + 2-oxoglutarate = 4-methyl-2-oxopentanoate + L-glutamate [RHEA:18321]
  L-isoleucine + 2-oxoglutarate = (S)-3-methyl-2-oxopentanoate + L-glutamate [RHEA:24801]
  L-valine + 2-oxoglutarate = 3-methyl-2-oxobutanoate + L-glutamate [RHEA:24813]

Pathway: L-valine biosynthesis (amino-acid biosynthesis) in Flavobacterium piscinae.
